Phenylacetate degradation in Actinocorallia herbida

Class: Aromatic compound metabolism. Proteins placed by automatic annotation (unreviewed entries).

Member: phenylacetate--CoA ligase (EC 6.2.1.30). Genes: EDD29_5495 (A0A3N1D2Y4)
  2-phenylacetate + ATP + CoA = phenylacetyl-CoA + AMP + diphosphate [RHEA:20956]
